L-alanine degradation via dehydrogenase pathway in Anoxybacteroides voinovskiense

Class: Amino-acid degradation. Proteins placed by automatic annotation (unreviewed entries).

Sub-pathway: NH(3) and pyruvate from L-alanine
Step 1 of 1: alanine dehydrogenase (EC 1.4.1.1). Genes: GGR02_000554 (A0A840DIB4)
  L-alanine + NAD(+) + H2O = pyruvate + NH4(+) + NADH + H(+) [RHEA:18405]
